MapMan bin: RNA biosynthesis > transcriptional regulation > MYB  transcription factor superfamily > transcription factor (GARP)
Species: Zea mays
Database: MapMan bin assignment (PLAZA 5.0)
Identifier: 15.5.2.3
Parent bin: RNA biosynthesis > transcriptional regulation > MYB  transcription factor superfamily

Genes assigned to this bin (47):
LOC100038320, LOC100193306, LOC100194380, LOC100216751, LOC100216818, LOC100272524, LOC100274073, LOC100275160, LOC100275291, LOC100279550, LOC100280246, LOC100280930, LOC100281529, LOC100281611, LOC100281665, LOC100282329, LOC100282682, LOC100282724, LOC100283628, LOC100284616, LOC100285002, LOC100285165, LOC100286254, LOC100382084, LOC100382654,
LOC100384098, LOC100384296, LOC100502221, LOC100502477, LOC103626417, LOC103626675, LOC103629847, LOC103630521, LOC103634592, LOC103635802, LOC103638481, LOC103638885, LOC103639589, LOC103640508, LOC103645799, LOC103646221, LOC103650455, LOC107522107, LOC109939610, LOC541882, LOC542493, Zm00001eb309360
